Ubiquinone biosynthesis in Pulveribacter suum SC2-7

Genome GCF_003013695.1 (Betaproteobacteria); 7 of 9 orthologous groups present.

- UbiA, 4-hydroxybenzoate polyprenyltransferase (COG0382; EC 2.5.1.39): C7H73_RS00575 (WP_106844866.1, 296 aa)
  an all-trans-polyprenyl diphosphate + 4-hydroxybenzoate = a 4-hydroxy-3-(all-trans-polyprenyl)benzoate + diphosphate
- UbiD, 3-polyprenyl-4-hydroxybenzoate decarboxylase catalytic subunit (COG0043; EC 4.1.1.98): C7H73_RS06090 (WP_106845836.1, 494 aa)
  a 4-hydroxy-3-(all-trans-polyprenyl)benzoate + H(+) = a 2-(all-trans-polyprenyl)phenol + CO2
- UbiX, 3-polyprenyl-4-hydroxybenzoate decarboxylase partner subunit (COG0163; EC 2.5.1.129): C7H73_RS06095 (WP_106845837.1, 204 aa)
  dimethylallyl phosphate + FMNH2 = prenylated FMNH2 + phosphate
- UbiH, 2-polyprenyl-6-methoxyphenol hydroxylase (COG0654; EC 1.14.13.240): C7H73_RS02005 (WP_106845131.1, 425 aa), C7H73_RS04470 (WP_106845538.1, 376 aa), C7H73_RS12160 (WP_106846886.1, 407 aa)
  a 2-(all-trans-polyprenyl)phenol + NADPH + O2 + H(+) = a 3-(all-trans-polyprenyl)benzene-1,2-diol + NADP(+) + H2O
- AarF, Probable protein kinase of UbiI (COG0661): C7H73_RS13695 (WP_106847156.1, 522 aa)
- UbiG, 2-polyprenyl-6-hydroxyphenol methylase (COG2227; EC 2.1.1.222): C7H73_RS05990 (WP_106845818.1, 220 aa), C7H73_RS06000 (WP_106845819.1, 229 aa), C7H73_RS09985 (WP_106846505.1, 237 aa), C7H73_RS10665 (WP_106847630.1, 201 aa), C7H73_RS13135 (WP_106847060.1, 185 aa), C7H73_RS14985 (WP_106847389.1, 1253 aa), C7H73_RS15010 (WP_106847393.1, 287 aa)
  a 3-(all-trans-polyprenyl)benzene-1,2-diol + S-adenosyl-L-methionine = a 2-methoxy-6-(all-trans-polyprenyl)phenol + S-adenosyl-L-homocysteine + H(+)
- COQ7, Demethoxyubiquinone hydroxylase (COG2941; EC 1.14.99.60): C7H73_RS14510 (WP_106847307.1, 205 aa)
  a 5-methoxy-2-methyl-3-(all-trans-polyprenyl)benzene-1,4-diol + AH2 + O2 = a 3-demethylubiquinol + A + H2O
Not found in this genome: UbiC (COG3161), COQ4 (COG5031)
